A KEGG organism pathway
Organism: Francisella philomiragia GA01-2794 (Prokaryotes > Bacteria > other Gammaproteobacteria > Francisella)
The steps and any description are KEGG's general ones. This genome's genes are matched to them by orthology.

Reaction sequence 1
Step 1: 5-Phospho-alpha-D-ribose 1-diphosphate <=> 1-(5-Phospho-D-ribosyl)-ATP. 1-(5-Phospho-D-ribosyl)-ATP + Diphosphate <=> ATP + 5-Phospho-alpha-D-ribose 1-diphosphate (R01071, EC 2.4.2.17). Catalysed by ATP phosphoribosyltransferase: hisG (LA55_1304).
Step 2: 1-(5-Phospho-D-ribosyl)-ATP => Phosphoribosyl-AMP. 1-(5-Phospho-D-ribosyl)-ATP + H2O <=> Phosphoribosyl-AMP + Diphosphate (R04035, EC 3.6.1.31). Catalysed by phosphoribosyl-AMP cyclohydrolase / phosphoribosyl-ATP pyrophosphohydrolase: hisE (LA55_1297).
Step 3: Phosphoribosyl-AMP => 5-(5-Phospho-D-ribosylaminoformimino)-1-(5-phosphoribosyl)-imidazole-4-carboxamide. Phosphoribosyl-AMP + H2O <=> 5-(5-Phospho-D-ribosylaminoformimino)-1-(5-phosphoribosyl)-imidazole-4-carboxamide (R04037, EC 3.5.4.19). Catalysed by phosphoribosyl-AMP cyclohydrolase / phosphoribosyl-ATP pyrophosphohydrolase: hisE.
Step 4: 5-(5-Phospho-D-ribosylaminoformimino)-1-(5-phosphoribosyl)-imidazole-4-carboxamide <=> N-(5'-Phospho-D-1'-ribulosylformimino)-5-amino-1-(5''-phospho-D-ribosyl)-4-imidazolecarboxamide (R04640, EC 5.3.1.16). Catalysed by phosphoribosylformimino-5-aminoimidazole carboxamide ribotide isomerase: hisA (LA55_1299).
Step 5: N-(5'-Phospho-D-1'-ribulosylformimino)-5-amino-1-(5''-phospho-D-ribosyl)-4-imidazolecarboxamide => D-erythro-1-(Imidazol-4-yl)glycerol 3-phosphate. N-(5'-Phospho-D-1'-ribulosylformimino)-5-amino-1-(5''-phospho-D-ribosyl)-4-imidazolecarboxamide + L-Glutamine <=> D-erythro-1-(Imidazol-4-yl)glycerol 3-phosphate + 1-(5'-Phosphoribosyl)-5-amino-4-imidazolecarboxamide + L-Glutamate (R04558, EC 4.3.2.10). Catalysed by imidazole glycerol-phosphate synthase subunit HisF: hisF (LA55_1298); imidazole glycerol-phosphate synthase subunit HisH: hisH (LA55_1300).
Step 6: D-erythro-1-(Imidazol-4-yl)glycerol 3-phosphate => 3-(Imidazol-4-yl)-2-oxopropyl phosphate. D-erythro-1-(Imidazol-4-yl)glycerol 3-phosphate <=> 3-(Imidazol-4-yl)-2-oxopropyl phosphate + H2O (R03457, EC 4.2.1.19). Catalysed by imidazoleglycerol-phosphate dehydratase / histidinol-phosphatase: hisB (LA55_1301).
Step 7: 3-(Imidazol-4-yl)-2-oxopropyl phosphate <=> L-Histidinol phosphate. L-Histidinol phosphate + 2-Oxoglutarate <=> 3-(Imidazol-4-yl)-2-oxopropyl phosphate + L-Glutamate (R03243, EC 2.6.1.9). Catalysed by histidinol-phosphate aminotransferase: hisC (LA55_1302).
Step 8: L-Histidinol phosphate => L-Histidinol. L-Histidinol phosphate + H2O <=> L-Histidinol + Orthophosphate (R03013, EC 3.1.3.15). Catalysed by imidazoleglycerol-phosphate dehydratase / histidinol-phosphatase: hisB.
Step 9: L-Histidinol => L-Histidinal. L-Histidinol + NAD+ <=> L-Histidinal + NADH + H+ (R03012, EC 1.1.1.23). Catalysed by histidinol dehydrogenase: hisD (LA55_1303).
Step 10: L-Histidinal => L-Histidine. L-Histidinal + H2O + NAD+ <=> L-Histidine + NADH + H+ (R01163, EC 1.1.1.23). Catalysed by histidinol dehydrogenase: hisD.

This pathway is Histidine metabolism - Francisella philomiragia GA01-2794.
KEGG pathway fpz00340
Class: Metabolism > Amino acid metabolism

Modules complete in this genome
Histidine biosynthesis, PRPP => histidine (M00026)
